A KEGG organism pathway
Organism: Bartonella quintana RM-11 (Prokaryotes > Bacteria > Alphaproteobacteria > Bartonella)
Genes are placed on KEGG's reference pathway by orthology. The organism may not use every step.

Interactions and regulation (reference wiring, genes placed by orthology):
  Key: -> activation, -| inhibition, => induced expression, =| repressed expression, --- binding, -+- dissociation, ..> indirect effect, -/- lost interaction, ... state change.
  RM11_0655 [lpxA] -> KDO2-lipid A

Genes:
  RM11_0564: N-acetylmuramoyl-l-alanine amidase [K01448; EC 3.5.1.28]
  RM11_0381: Serine protease [K04771; EC 3.4.21.107]
  RM11_0818: Serine protease [K04771; EC 3.4.21.107]
  RM11_0796: Outer membrane protein [K12340]
  RM11_0655: UDP-N-acetylglucosamine acyltransferase [K00677; EC 2.3.1.129]

Name of this pathway: Cationic antimicrobial peptide (CAMP) resistance - Bartonella quintana RM-11
KEGG pathway bqr01503
Class: Human Diseases > Drug resistance: antimicrobial
